Phosphotransferase system (PTS) - Legionella lansingensis
KEGG pathway llg02060
Organism: Legionella lansingensis (Prokaryotes > Bacteria > other Gammaproteobacteria > Legionella)
Projected from a reference pathway through KEGG orthologs, so not all of it need apply to this organism.
Class: Environmental Information Processing > Membrane transport

Interactions and regulation (reference wiring, genes placed by orthology):
- Key: -> activation, -| inhibition, => induced expression, =| repressed expression, --- binding, -+- dissociation, ..> indirect effect, -/- lost interaction, ... state change.
- ptsP -> ptsH (phosphorylation)
- ptsH -> ptsN (phosphorylation)
- Nitrogen is linked to ptsN (relation type not given)

Genes:
- ptsP (44548918_00080): phosphotransferase system, enzyme I, PtsP [K08484; EC 2.7.3.9]
- ptsH (44548918_00455): sugar transport PTS system phosphocarrier HPr protein [K08485]
- ptsN (44548918_00457): Nitrogen regulatory protein [K02806; EC 2.7.1.-]
